Regulon: Kalax.0250s0017 targets (part 5 of 6)
Species: Kalanchoe marnieriana
Database: PlantRegMap
Method: promoter scan with the factor's binding motif, no further support

Genes with the motif in their promoter, continued:
Kalax.0439s0022, Kalax.0439s0024, Kalax.0439s0025, Kalax.0439s0030, Kalax.0439s0033, Kalax.0439s0039, Kalax.0439s0040, Kalax.0439s0042, Kalax.0439s0044, Kalax.0440s0002, Kalax.0440s0013, Kalax.0440s0019, Kalax.0440s0021, Kalax.0440s0025, Kalax.0440s0027, Kalax.0440s0031, Kalax.0441s0001, Kalax.0441s0007, Kalax.0441s0010, Kalax.0441s0015, Kalax.0441s0023, Kalax.0441s0025, Kalax.0441s0029, Kalax.0441s0031, Kalax.0441s0035,
Kalax.0441s0036, Kalax.0441s0040, Kalax.0441s0042, Kalax.0441s0049, Kalax.0441s0053, Kalax.0442s0001, Kalax.0442s0007, Kalax.0442s0018, Kalax.0442s0033, Kalax.0442s0043, Kalax.0442s0048, Kalax.0442s0049, Kalax.0442s0052, Kalax.0443s0007, Kalax.0443s0020, Kalax.0444s0003, Kalax.0444s0018, Kalax.0444s0028, Kalax.0444s0033, Kalax.0445s0002, Kalax.0445s0007, Kalax.0445s0011, Kalax.0445s0012, Kalax.0445s0016, Kalax.0445s0017,
Kalax.0445s0034, Kalax.0445s0036, Kalax.0445s0039, Kalax.0445s0044, Kalax.0445s0046, Kalax.0445s0048, Kalax.0445s0050, Kalax.0445s0051, Kalax.0446s0004, Kalax.0446s0011, Kalax.0446s0019, Kalax.0446s0020, Kalax.0446s0023, Kalax.0446s0027, Kalax.0446s0028, Kalax.0446s0030, Kalax.0446s0031, Kalax.0446s0037, Kalax.0447s0021, Kalax.0447s0022, Kalax.0447s0023, Kalax.0447s0029, Kalax.0448s0006, Kalax.0448s0012, Kalax.0448s0016,
Kalax.0448s0020, Kalax.0448s0023, Kalax.0448s0024, Kalax.0448s0034, Kalax.0448s0035, Kalax.0449s0007, Kalax.0449s0009, Kalax.0449s0012, Kalax.0449s0013, Kalax.0449s0015, Kalax.0449s0016, Kalax.0449s0019, Kalax.0449s0024, Kalax.0449s0027, Kalax.0450s0008, Kalax.0450s0020, Kalax.0450s0022, Kalax.0450s0033, Kalax.0450s0039, Kalax.0450s0040, Kalax.0450s0042, Kalax.0451s0016, Kalax.0451s0021, Kalax.0451s0024, Kalax.0451s0026,
Kalax.0451s0029, Kalax.0451s0037, Kalax.0451s0040, Kalax.0451s0041, Kalax.0451s0042, Kalax.0451s0044, Kalax.0451s0045, Kalax.0451s0046, Kalax.0451s0047, Kalax.0451s0052, Kalax.0451s0053, Kalax.0451s0054, Kalax.0451s0057, Kalax.0451s0059, Kalax.0451s0061, Kalax.0451s0063, Kalax.0452s0003, Kalax.0452s0013, Kalax.0452s0016, Kalax.0452s0026, Kalax.0452s0031, Kalax.0452s0035, Kalax.0453s0004, Kalax.0453s0005, Kalax.0453s0006,
Kalax.0453s0012, Kalax.0453s0013, Kalax.0453s0015, Kalax.0453s0016, Kalax.0453s0023, Kalax.0453s0030, Kalax.0453s0032, Kalax.0453s0034, Kalax.0454s0007, Kalax.0454s0008, Kalax.0454s0018, Kalax.0454s0020, Kalax.0455s0002, Kalax.0455s0015, Kalax.0455s0016, Kalax.0455s0018, Kalax.0456s0002, Kalax.0456s0009, Kalax.0456s0013, Kalax.0456s0014, Kalax.0456s0024, Kalax.0457s0002, Kalax.0457s0009, Kalax.0457s0010, Kalax.0457s0014,
Kalax.0457s0015, Kalax.0457s0028, Kalax.0457s0030, Kalax.0457s0031, Kalax.0457s0034, Kalax.0457s0039, Kalax.0457s0044, Kalax.0457s0045, Kalax.0458s0016, Kalax.0458s0019, Kalax.0458s0024, Kalax.0458s0026, Kalax.0458s0027, Kalax.0459s0008, Kalax.0459s0009, Kalax.0459s0018, Kalax.0460s0018, Kalax.0460s0021, Kalax.0460s0026, Kalax.0461s0001, Kalax.0461s0005, Kalax.0461s0008, Kalax.0461s0009, Kalax.0461s0019, Kalax.0461s0023,
Kalax.0461s0031, Kalax.0461s0033, Kalax.0462s0012, Kalax.0462s0028, Kalax.0462s0029, Kalax.0462s0034, Kalax.0462s0037, Kalax.0462s0038, Kalax.0463s0002, Kalax.0463s0003, Kalax.0463s0009, Kalax.0463s0011, Kalax.0463s0020, Kalax.0463s0029, Kalax.0464s0003, Kalax.0464s0004, Kalax.0464s0005, Kalax.0464s0020, Kalax.0464s0031, Kalax.0464s0036, Kalax.0464s0037, Kalax.0464s0038, Kalax.0464s0042, Kalax.0465s0013, Kalax.0465s0018,
Kalax.0465s0020, Kalax.0465s0027, Kalax.0466s0003, Kalax.0466s0019, Kalax.0467s0007, Kalax.0467s0009, Kalax.0467s0012, Kalax.0467s0013, Kalax.0467s0019, Kalax.0467s0021, Kalax.0467s0024, Kalax.0467s0028, Kalax.0468s0005, Kalax.0468s0012, Kalax.0468s0026, Kalax.0468s0030, Kalax.0469s0009, Kalax.0469s0010, Kalax.0469s0015, Kalax.0469s0022, Kalax.0470s0011, Kalax.0470s0012, Kalax.0470s0013, Kalax.0470s0023, Kalax.0470s0032,
Kalax.0471s0014, Kalax.0471s0015, Kalax.0471s0019, Kalax.0471s0023, Kalax.0471s0024, Kalax.0471s0025, Kalax.0473s0002, Kalax.0473s0003, Kalax.0473s0005, Kalax.0473s0010, Kalax.0473s0011, Kalax.0473s0015, Kalax.0473s0019, Kalax.0473s0025, Kalax.0473s0027, Kalax.0473s0028, Kalax.0473s0030, Kalax.0473s0032, Kalax.0473s0037, Kalax.0473s0038, Kalax.0474s0007, Kalax.0474s0013, Kalax.0474s0025, Kalax.0474s0027, Kalax.0474s0029,
Kalax.0475s0004, Kalax.0475s0005, Kalax.0475s0007, Kalax.0475s0008, Kalax.0475s0013, Kalax.0475s0016, Kalax.0476s0001, Kalax.0476s0002, Kalax.0476s0004, Kalax.0476s0017, Kalax.0476s0019, Kalax.0476s0024, Kalax.0476s0028, Kalax.0476s0035, Kalax.0476s0036, Kalax.0476s0046, Kalax.0476s0049, Kalax.0476s0051, Kalax.0477s0003, Kalax.0477s0005, Kalax.0477s0006, Kalax.0477s0013, Kalax.0477s0015, Kalax.0477s0019, Kalax.0477s0023,
Kalax.0478s0006, Kalax.0478s0009, Kalax.0478s0010, Kalax.0478s0014, Kalax.0478s0032, Kalax.0478s0037, Kalax.0479s0003, Kalax.0479s0006, Kalax.0479s0011, Kalax.0479s0015, Kalax.0479s0023, Kalax.0479s0024, Kalax.0479s0027, Kalax.0479s0028, Kalax.0480s0017, Kalax.0480s0018, Kalax.0480s0022, Kalax.0481s0002, Kalax.0481s0004, Kalax.0481s0005, Kalax.0481s0011, Kalax.0481s0017, Kalax.0481s0018, Kalax.0481s0019, Kalax.0481s0022,
Kalax.0481s0023, Kalax.0481s0024, Kalax.0481s0027, Kalax.0481s0029, Kalax.0481s0030, Kalax.0481s0031, Kalax.0481s0033, Kalax.0481s0036, Kalax.0482s0009, Kalax.0482s0013, Kalax.0482s0014, Kalax.0482s0018, Kalax.0482s0019, Kalax.0482s0024, Kalax.0483s0001, Kalax.0483s0014, Kalax.0483s0017, Kalax.0483s0020, Kalax.0483s0022, Kalax.0483s0023, Kalax.0483s0028, Kalax.0485s0005, Kalax.0485s0006, Kalax.0485s0011, Kalax.0485s0012,
Kalax.0485s0015, Kalax.0485s0016, Kalax.0485s0024, Kalax.0485s0027, Kalax.0485s0034, Kalax.0485s0038, Kalax.0485s0040, Kalax.0486s0008, Kalax.0486s0011, Kalax.0486s0018, Kalax.0487s0001, Kalax.0487s0003, Kalax.0487s0020, Kalax.0487s0023, Kalax.0487s0026, Kalax.0487s0030, Kalax.0487s0031, Kalax.0487s0034, Kalax.0487s0036, Kalax.0488s0003, Kalax.0488s0004, Kalax.0488s0007, Kalax.0488s0011, Kalax.0489s0001, Kalax.0489s0004,
Kalax.0489s0005, Kalax.0489s0013, Kalax.0489s0020, Kalax.0490s0006, Kalax.0490s0010, Kalax.0490s0017, Kalax.0490s0026, Kalax.0490s0029, Kalax.0490s0032, Kalax.0491s0002, Kalax.0491s0003, Kalax.0491s0010, Kalax.0491s0014, Kalax.0491s0018, Kalax.0491s0022, Kalax.0491s0026, Kalax.0491s0027, Kalax.0491s0028, Kalax.0492s0005, Kalax.0492s0006, Kalax.0492s0008, Kalax.0492s0013, Kalax.0492s0016, Kalax.0492s0017, Kalax.0492s0019,
Kalax.0492s0025, Kalax.0492s0027, Kalax.0492s0031, Kalax.0492s0037, Kalax.0492s0040, Kalax.0492s0043, Kalax.0493s0002, Kalax.0493s0006, Kalax.0493s0007, Kalax.0493s0008, Kalax.0493s0014, Kalax.0493s0022, Kalax.0493s0027, Kalax.0493s0029, Kalax.0493s0031, Kalax.0493s0034, Kalax.0493s0038, Kalax.0493s0042, Kalax.0493s0044, Kalax.0493s0051, Kalax.0493s0057, Kalax.0493s0058, Kalax.0494s0002, Kalax.0494s0004, Kalax.0494s0005,
Kalax.0494s0008, Kalax.0494s0009, Kalax.0494s0010, Kalax.0494s0011, Kalax.0494s0012, Kalax.0494s0020, Kalax.0494s0022, Kalax.0494s0027, Kalax.0495s0002, Kalax.0495s0009, Kalax.0495s0015, Kalax.0495s0029, Kalax.0496s0003, Kalax.0496s0004, Kalax.0496s0019, Kalax.0496s0025, Kalax.0496s0034, Kalax.0496s0040, Kalax.0497s0003, Kalax.0497s0009, Kalax.0497s0010, Kalax.0497s0018, Kalax.0497s0019, Kalax.0497s0021, Kalax.0497s0025,
Kalax.0497s0026, Kalax.0497s0027, Kalax.0497s0038, Kalax.0498s0005, Kalax.0498s0009, Kalax.0498s0014, Kalax.0498s0017, Kalax.0499s0005, Kalax.0499s0011, Kalax.0499s0018, Kalax.0499s0019, Kalax.0499s0022, Kalax.0499s0026, Kalax.0500s0002, Kalax.0500s0005, Kalax.0500s0012, Kalax.0500s0019, Kalax.0501s0009, Kalax.0501s0010, Kalax.0501s0013, Kalax.0501s0020, Kalax.0501s0021, Kalax.0501s0022, Kalax.0502s0003, Kalax.0502s0005,
Kalax.0502s0006, Kalax.0502s0007, Kalax.0502s0008, Kalax.0502s0023, Kalax.0502s0025, Kalax.0503s0002, Kalax.0503s0008, Kalax.0503s0010, Kalax.0503s0013, Kalax.0503s0019, Kalax.0503s0020, Kalax.0503s0023, Kalax.0503s0028, Kalax.0503s0029, Kalax.0504s0002, Kalax.0504s0009, Kalax.0504s0010, Kalax.0504s0011, Kalax.0505s0003, Kalax.0505s0004, Kalax.0505s0005, Kalax.0505s0007, Kalax.0505s0013, Kalax.0505s0015, Kalax.0506s0007,
Kalax.0506s0016, Kalax.0507s0004, Kalax.0507s0007, Kalax.0507s0008, Kalax.0507s0015, Kalax.0507s0017, Kalax.0507s0019, Kalax.0507s0020, Kalax.0507s0022, Kalax.0508s0006, Kalax.0508s0013, Kalax.0508s0014, Kalax.0509s0007, Kalax.0509s0008, Kalax.0509s0009, Kalax.0509s0011, Kalax.0509s0022, Kalax.0509s0024, Kalax.0509s0028, Kalax.0510s0002, Kalax.0510s0005, Kalax.0510s0008, Kalax.0510s0011, Kalax.0510s0013, Kalax.0510s0014,
Kalax.0510s0015, Kalax.0510s0017, Kalax.0510s0018, Kalax.0510s0019, Kalax.0510s0022, Kalax.0510s0028, Kalax.0511s0010, Kalax.0511s0018, Kalax.0512s0001, Kalax.0512s0008, Kalax.0512s0012, Kalax.0512s0019, Kalax.0512s0025, Kalax.0512s0031, Kalax.0512s0033, Kalax.0513s0001, Kalax.0513s0003, Kalax.0513s0012, Kalax.0513s0014, Kalax.0513s0015, Kalax.0513s0017, Kalax.0513s0018, Kalax.0514s0015, Kalax.0514s0021, Kalax.0515s0013,
Kalax.0515s0015, Kalax.0515s0019, Kalax.0515s0022, Kalax.0515s0026, Kalax.0516s0003, Kalax.0516s0004, Kalax.0516s0005, Kalax.0516s0008, Kalax.0516s0019, Kalax.0516s0021, Kalax.0516s0022, Kalax.0516s0025, Kalax.0516s0027, Kalax.0516s0028, Kalax.0516s0032, Kalax.0517s0008, Kalax.0517s0015, Kalax.0517s0016, Kalax.0518s0007, Kalax.0518s0009, Kalax.0518s0010, Kalax.0518s0011, Kalax.0518s0014, Kalax.0518s0018, Kalax.0518s0020,
Kalax.0518s0023, Kalax.0518s0024, Kalax.0519s0001, Kalax.0519s0002, Kalax.0519s0003, Kalax.0520s0001, Kalax.0520s0005, Kalax.0520s0006, Kalax.0520s0007, Kalax.0520s0008, Kalax.0520s0011, Kalax.0520s0017, Kalax.0520s0022, Kalax.0521s0003, Kalax.0521s0008, Kalax.0521s0010, Kalax.0521s0011, Kalax.0521s0017, Kalax.0522s0001, Kalax.0522s0003, Kalax.0522s0004, Kalax.0522s0010, Kalax.0522s0011, Kalax.0522s0012, Kalax.0522s0016,
Kalax.0522s0027, Kalax.0522s0039, Kalax.0522s0041, Kalax.0522s0042, Kalax.0523s0010, Kalax.0523s0020, Kalax.0524s0010, Kalax.0524s0016, Kalax.0524s0021, Kalax.0525s0002, Kalax.0525s0006, Kalax.0525s0013, Kalax.0526s0002, Kalax.0526s0006, Kalax.0526s0014, Kalax.0526s0026, Kalax.0527s0005, Kalax.0527s0008, Kalax.0527s0009, Kalax.0527s0018, Kalax.0527s0019, Kalax.0527s0020, Kalax.0527s0021, Kalax.0527s0022, Kalax.0527s0028,
Kalax.0527s0031, Kalax.0527s0033, Kalax.0528s0002, Kalax.0528s0012, Kalax.0528s0013, Kalax.0528s0023, Kalax.0529s0003, Kalax.0529s0005, Kalax.0529s0006, Kalax.0529s0011, Kalax.0529s0017, Kalax.0529s0021, Kalax.0529s0027, Kalax.0529s0029, Kalax.0530s0002, Kalax.0530s0007, Kalax.0530s0012, Kalax.0530s0015, Kalax.0530s0016, Kalax.0530s0020, Kalax.0530s0022, Kalax.0530s0023, Kalax.0530s0029, Kalax.0530s0031, Kalax.0531s0003,
Kalax.0531s0007, Kalax.0531s0011, Kalax.0531s0026, Kalax.0532s0005, Kalax.0532s0021, Kalax.0532s0023, Kalax.0532s0024, Kalax.0532s0029, Kalax.0533s0012, Kalax.0533s0013, Kalax.0534s0011, Kalax.0534s0012, Kalax.0534s0022, Kalax.0534s0026, Kalax.0535s0008, Kalax.0535s0026, Kalax.0535s0028, Kalax.0536s0002, Kalax.0536s0003, Kalax.0536s0011, Kalax.0536s0033, Kalax.0537s0017, Kalax.0537s0021, Kalax.0538s0010, Kalax.0538s0014,
Kalax.0539s0003, Kalax.0539s0006, Kalax.0539s0011, Kalax.0539s0012, Kalax.0539s0016, Kalax.0539s0019, Kalax.0539s0022, Kalax.0539s0024, Kalax.0540s0005, Kalax.0540s0008, Kalax.0540s0010, Kalax.0540s0011, Kalax.0540s0017, Kalax.0541s0011, Kalax.0541s0013, Kalax.0541s0021, Kalax.0541s0023, Kalax.0541s0028, Kalax.0541s0035, Kalax.0541s0037, Kalax.0541s0039, Kalax.0542s0007, Kalax.0542s0008, Kalax.0542s0013, Kalax.0542s0016,
Kalax.0542s0017, Kalax.0542s0018, Kalax.0542s0019, Kalax.0543s0003, Kalax.0543s0006, Kalax.0543s0010, Kalax.0543s0012, Kalax.0543s0015, Kalax.0543s0017, Kalax.0543s0022, Kalax.0543s0032, Kalax.0543s0033, Kalax.0543s0038, Kalax.0544s0002, Kalax.0544s0004, Kalax.0544s0005, Kalax.0544s0008, Kalax.0544s0013, Kalax.0544s0016, Kalax.0544s0022, Kalax.0544s0024, Kalax.0544s0029, Kalax.0544s0030, Kalax.0544s0033, Kalax.0544s0037,
Kalax.0544s0039, Kalax.0544s0040, Kalax.0545s0001, Kalax.0545s0002, Kalax.0545s0006, Kalax.0545s0012, Kalax.0545s0016, Kalax.0545s0018, Kalax.0545s0019, Kalax.0545s0020, Kalax.0545s0026, Kalax.0545s0030, Kalax.0545s0032, Kalax.0545s0033, Kalax.0545s0034, Kalax.0546s0001, Kalax.0546s0012, Kalax.0546s0018, Kalax.0547s0009, Kalax.0547s0015, Kalax.0547s0017, Kalax.0547s0019, Kalax.0548s0004, Kalax.0548s0017, Kalax.0549s0001,
Kalax.0549s0003, Kalax.0549s0010, Kalax.0549s0021, Kalax.0549s0025, Kalax.0549s0036, Kalax.0549s0038, Kalax.0550s0002, Kalax.0550s0008, Kalax.0550s0016, Kalax.0550s0019, Kalax.0550s0028, Kalax.0551s0002, Kalax.0551s0003, Kalax.0551s0011, Kalax.0552s0002, Kalax.0552s0003, Kalax.0552s0015, Kalax.0552s0027, Kalax.0552s0028, Kalax.0553s0003, Kalax.0553s0011, Kalax.0554s0003, Kalax.0554s0005, Kalax.0554s0010, Kalax.0554s0020,
Kalax.0554s0023, Kalax.0554s0024, Kalax.0554s0028, Kalax.0554s0029, Kalax.0555s0007, Kalax.0555s0009, Kalax.0555s0018, Kalax.0555s0019, Kalax.0555s0020, Kalax.0555s0022, Kalax.0555s0027, Kalax.0555s0029, Kalax.0556s0008, Kalax.0556s0009, Kalax.0556s0014, Kalax.0556s0022, Kalax.0557s0006, Kalax.0557s0007, Kalax.0557s0013, Kalax.0557s0014, Kalax.0557s0022, Kalax.0558s0003, Kalax.0558s0006, Kalax.0558s0007, Kalax.0558s0009,
Kalax.0558s0011, Kalax.0558s0014, Kalax.0558s0015, Kalax.0558s0017, Kalax.0558s0023, Kalax.0558s0026, Kalax.0558s0027, Kalax.0559s0003, Kalax.0559s0013, Kalax.0559s0028, Kalax.0560s0007, Kalax.0560s0009, Kalax.0560s0012, Kalax.0560s0013, Kalax.0560s0018, Kalax.0561s0001, Kalax.0561s0018, Kalax.0562s0007, Kalax.0563s0006, Kalax.0563s0010, Kalax.0563s0011, Kalax.0563s0017, Kalax.0563s0018, Kalax.0563s0021, Kalax.0564s0001,
Kalax.0564s0008, Kalax.0564s0016, Kalax.0564s0020, Kalax.0565s0010, Kalax.0565s0012, Kalax.0565s0014, Kalax.0565s0018, Kalax.0566s0004, Kalax.0566s0012, Kalax.0566s0016, Kalax.0566s0023, Kalax.0566s0024, Kalax.0566s0025, Kalax.0566s0027, Kalax.0567s0011, Kalax.0567s0013, Kalax.0567s0014, Kalax.0567s0022, Kalax.0567s0023, Kalax.0568s0007, Kalax.0568s0010, Kalax.0568s0012, Kalax.0568s0015, Kalax.0568s0020, Kalax.0568s0029,
Kalax.0568s0035, Kalax.0568s0036, Kalax.0568s0037, Kalax.0568s0038, Kalax.0569s0004, Kalax.0569s0005, Kalax.0570s0003, Kalax.0570s0004, Kalax.0570s0006, Kalax.0570s0009, Kalax.0570s0013, Kalax.0571s0003, Kalax.0571s0005, Kalax.0571s0013, Kalax.0572s0002, Kalax.0572s0011, Kalax.0572s0014, Kalax.0572s0021, Kalax.0572s0023, Kalax.0572s0024, Kalax.0572s0029, Kalax.0573s0001, Kalax.0573s0002, Kalax.0573s0008, Kalax.0573s0010,
Kalax.0573s0015, Kalax.0573s0017, Kalax.0573s0019, Kalax.0573s0020, Kalax.0573s0023, Kalax.0573s0025, Kalax.0574s0004, Kalax.0574s0008, Kalax.0574s0010, Kalax.0574s0011, Kalax.0574s0017, Kalax.0574s0019, Kalax.0574s0020, Kalax.0574s0021, Kalax.0574s0025, Kalax.0574s0028, Kalax.0574s0030, Kalax.0574s0031, Kalax.0575s0001, Kalax.0575s0004, Kalax.0575s0005, Kalax.0575s0008, Kalax.0575s0023, Kalax.0575s0024, Kalax.0576s0003,
Kalax.0576s0015, Kalax.0577s0011, Kalax.0578s0011, Kalax.0578s0015, Kalax.0578s0018, Kalax.0579s0008, Kalax.0579s0019, Kalax.0579s0021, Kalax.0579s0022, Kalax.0579s0024, Kalax.0579s0025, Kalax.0579s0026, Kalax.0580s0003, Kalax.0580s0004, Kalax.0580s0009, Kalax.0580s0011, Kalax.0580s0012, Kalax.0580s0014, Kalax.0580s0017, Kalax.0580s0018, Kalax.0580s0020, Kalax.0580s0025, Kalax.0581s0003, Kalax.0581s0021, Kalax.0582s0004,
Kalax.0582s0005, Kalax.0582s0023, Kalax.0583s0004, Kalax.0583s0012, Kalax.0584s0011, Kalax.0584s0012, Kalax.0585s0004, Kalax.0585s0011, Kalax.0585s0019, Kalax.0585s0022, Kalax.0585s0023, Kalax.0585s0025, Kalax.0586s0002, Kalax.0586s0007, Kalax.0586s0012, Kalax.0586s0022, Kalax.0586s0024, Kalax.0586s0025, Kalax.0588s0006, Kalax.0588s0013, Kalax.0588s0015, Kalax.0588s0019, Kalax.0588s0026, Kalax.0589s0001, Kalax.0589s0013,
Kalax.0589s0018, Kalax.0590s0008, Kalax.0590s0011, Kalax.0591s0004, Kalax.0591s0007, Kalax.0591s0008, Kalax.0591s0013, Kalax.0591s0020, Kalax.0591s0026, Kalax.0591s0027, Kalax.0591s0029, Kalax.0592s0003, Kalax.0592s0005, Kalax.0592s0006, Kalax.0592s0017, Kalax.0592s0020, Kalax.0592s0021, Kalax.0593s0012, Kalax.0593s0018, Kalax.0594s0002, Kalax.0594s0004, Kalax.0594s0005, Kalax.0594s0017, Kalax.0594s0018, Kalax.0594s0019,
Kalax.0595s0002, Kalax.0595s0009, Kalax.0596s0003, Kalax.0596s0005, Kalax.0596s0008, Kalax.0596s0012, Kalax.0596s0013, Kalax.0596s0014, Kalax.0596s0020, Kalax.0596s0031, Kalax.0596s0032, Kalax.0596s0033, Kalax.0596s0034, Kalax.0596s0036, Kalax.0597s0006, Kalax.0597s0016, Kalax.0598s0001, Kalax.0598s0007, Kalax.0598s0008, Kalax.0598s0009, Kalax.0598s0010, Kalax.0598s0011, Kalax.0598s0018, Kalax.0598s0019, Kalax.0598s0027,
Kalax.0599s0009, Kalax.0600s0011, Kalax.0601s0010, Kalax.0601s0014, Kalax.0601s0015, Kalax.0601s0016, Kalax.0601s0017, Kalax.0601s0019, Kalax.0601s0021, Kalax.0601s0024, Kalax.0601s0026, Kalax.0602s0004, Kalax.0602s0010, Kalax.0602s0012, Kalax.0602s0023, Kalax.0603s0002, Kalax.0603s0004, Kalax.0603s0005, Kalax.0603s0016, Kalax.0603s0017, Kalax.0603s0018, Kalax.0603s0019, Kalax.0603s0021, Kalax.0603s0028, Kalax.0604s0011,
Kalax.0604s0012, Kalax.0605s0003, Kalax.0605s0007, Kalax.0605s0009, Kalax.0605s0011, Kalax.0605s0012, Kalax.0605s0014, Kalax.0605s0017, Kalax.0605s0021, Kalax.0605s0031, Kalax.0605s0033, Kalax.0606s0002, Kalax.0606s0005, Kalax.0606s0007, Kalax.0606s0011, Kalax.0606s0014, Kalax.0607s0005, Kalax.0607s0009, Kalax.0607s0015, Kalax.0607s0017, Kalax.0608s0013, Kalax.0608s0020, Kalax.0608s0025, Kalax.0608s0029, Kalax.0608s0031,
Kalax.0608s0032, Kalax.0608s0033, Kalax.0608s0037, Kalax.0609s0004, Kalax.0609s0006, Kalax.0609s0007, Kalax.0609s0008, Kalax.0610s0003, Kalax.0610s0008, Kalax.0610s0010, Kalax.0610s0012, Kalax.0610s0015, Kalax.0610s0016, Kalax.0610s0022, Kalax.0610s0023, Kalax.0610s0027, Kalax.0610s0028, Kalax.0611s0002, Kalax.0611s0013, Kalax.0612s0017, Kalax.0613s0002, Kalax.0613s0020, Kalax.0614s0007, Kalax.0614s0008, Kalax.0614s0011,
Kalax.0614s0014, Kalax.0614s0016, Kalax.0614s0018, Kalax.0614s0024, Kalax.0614s0028, Kalax.0616s0005, Kalax.0616s0006, Kalax.0616s0008, Kalax.0616s0009, Kalax.0616s0010, Kalax.0616s0012, Kalax.0616s0013, Kalax.0616s0024, Kalax.0617s0008, Kalax.0617s0019, Kalax.0617s0020, Kalax.0618s0001, Kalax.0618s0003, Kalax.0618s0009, Kalax.0618s0010, Kalax.0618s0018, Kalax.0618s0019, Kalax.0619s0003, Kalax.0619s0008, Kalax.0619s0013,
Kalax.0619s0016, Kalax.0619s0017, Kalax.0619s0023, Kalax.0620s0006, Kalax.0620s0017, Kalax.0621s0021, Kalax.0621s0025, Kalax.0621s0033, Kalax.0621s0034, Kalax.0622s0002, Kalax.0622s0003, Kalax.0622s0010, Kalax.0622s0026, Kalax.0622s0028, Kalax.0623s0004, Kalax.0623s0006, Kalax.0623s0014, Kalax.0623s0015, Kalax.0623s0021, Kalax.0623s0022, Kalax.0624s0008, Kalax.0624s0012, Kalax.0625s0003, Kalax.0625s0008, Kalax.0625s0013,
Kalax.0625s0014, Kalax.0626s0003, Kalax.0626s0016, Kalax.0626s0021, Kalax.0627s0002, Kalax.0627s0011, Kalax.0627s0013, Kalax.0628s0001, Kalax.0628s0002, Kalax.0628s0003, Kalax.0628s0011, Kalax.0628s0016, Kalax.0629s0003, Kalax.0630s0004, Kalax.0630s0006, Kalax.0630s0010, Kalax.0630s0013, Kalax.0631s0006, Kalax.0631s0007, Kalax.0631s0008, Kalax.0631s0014, Kalax.0631s0015, Kalax.0631s0017, Kalax.0631s0022, Kalax.0631s0023,
Kalax.0631s0024, Kalax.0632s0001, Kalax.0632s0002, Kalax.0632s0005, Kalax.0632s0007, Kalax.0632s0009, Kalax.0632s0013, Kalax.0632s0022, Kalax.0632s0025, Kalax.0633s0003, Kalax.0633s0007, Kalax.0633s0015, Kalax.0634s0002, Kalax.0634s0007, Kalax.0634s0009, Kalax.0634s0014, Kalax.0634s0018, Kalax.0634s0019, Kalax.0635s0002, Kalax.0635s0016, Kalax.0636s0004, Kalax.0636s0005, Kalax.0636s0007, Kalax.0636s0008, Kalax.0636s0009,
Kalax.0636s0016, Kalax.0636s0018, Kalax.0636s0019, Kalax.0636s0020, Kalax.0636s0025, Kalax.0636s0029, Kalax.0636s0030, Kalax.0637s0007, Kalax.0637s0018, Kalax.0638s0001, Kalax.0638s0003, Kalax.0638s0004, Kalax.0638s0008, Kalax.0638s0012, Kalax.0638s0018, Kalax.0638s0020, Kalax.0640s0002, Kalax.0640s0005, Kalax.0640s0007, Kalax.0640s0009, Kalax.0640s0017, Kalax.0641s0004, Kalax.0641s0005, Kalax.0641s0010, Kalax.0641s0013,
Kalax.0642s0008, Kalax.0642s0010, Kalax.0643s0014, Kalax.0643s0020, Kalax.0643s0025, Kalax.0643s0026, Kalax.0643s0033, Kalax.0644s0007, Kalax.0644s0011, Kalax.0644s0017, Kalax.0644s0018, Kalax.0644s0019, Kalax.0644s0020, Kalax.0645s0013, Kalax.0645s0016, Kalax.0646s0003, Kalax.0646s0011, Kalax.0646s0015, Kalax.0646s0016, Kalax.0646s0017, Kalax.0646s0019, Kalax.0646s0026, Kalax.0646s0029, Kalax.0647s0006, Kalax.0647s0010,
Kalax.0647s0011, Kalax.0647s0013, Kalax.0647s0014, Kalax.0647s0019, Kalax.0647s0020, Kalax.0648s0006, Kalax.0649s0007, Kalax.0649s0009, Kalax.0649s0013, Kalax.0649s0017, Kalax.0650s0005, Kalax.0651s0002, Kalax.0652s0003, Kalax.0653s0004, Kalax.0653s0008, Kalax.0653s0010, Kalax.0653s0012, Kalax.0653s0019, Kalax.0653s0020, Kalax.0653s0021, Kalax.0653s0022, Kalax.0653s0024, Kalax.0653s0028, Kalax.0654s0003, Kalax.0654s0006,
Kalax.0654s0013, Kalax.0655s0003, Kalax.0655s0005, Kalax.0655s0011, Kalax.0655s0021, Kalax.0656s0004, Kalax.0656s0006, Kalax.0657s0001, Kalax.0657s0005, Kalax.0657s0007, Kalax.0657s0010, Kalax.0658s0001, Kalax.0658s0007, Kalax.0658s0012, Kalax.0658s0017, Kalax.0658s0018, Kalax.0658s0021, Kalax.0658s0022, Kalax.0658s0028, Kalax.0659s0002, Kalax.0659s0004, Kalax.0659s0010, Kalax.0659s0014, Kalax.0660s0008, Kalax.0660s0009,
Kalax.0660s0015, Kalax.0660s0016, Kalax.0660s0018, Kalax.0660s0020, Kalax.0660s0021, Kalax.0660s0022, Kalax.0660s0027, Kalax.0660s0028, Kalax.0660s0031, Kalax.0660s0036, Kalax.0661s0008, Kalax.0661s0010, Kalax.0661s0012, Kalax.0661s0013, Kalax.0661s0015, Kalax.0661s0017, Kalax.0661s0018, Kalax.0661s0019, Kalax.0661s0020, Kalax.0661s0027, Kalax.0661s0029, Kalax.0661s0032, Kalax.0661s0034, Kalax.0662s0004, Kalax.0662s0007,
Kalax.0662s0008, Kalax.0662s0013, Kalax.0662s0019, Kalax.0664s0002, Kalax.0664s0012, Kalax.0665s0001, Kalax.0665s0006, Kalax.0665s0008, Kalax.0665s0010, Kalax.0665s0017, Kalax.0666s0004, Kalax.0666s0005, Kalax.0666s0010, Kalax.0666s0012, Kalax.0666s0013, Kalax.0667s0007, Kalax.0667s0023, Kalax.0667s0024, Kalax.0667s0025, Kalax.0668s0005, Kalax.0668s0009, Kalax.0669s0003, Kalax.0669s0005, Kalax.0669s0006, Kalax.0669s0007,
Kalax.0669s0008, Kalax.0669s0013, Kalax.0669s0015, Kalax.0669s0016, Kalax.0669s0019, Kalax.0669s0020, Kalax.0669s0024, Kalax.0669s0025, Kalax.0669s0026, Kalax.0670s0006, Kalax.0670s0012, Kalax.0670s0015, Kalax.0670s0016, Kalax.0670s0017, Kalax.0670s0018, Kalax.0670s0019, Kalax.0670s0020, Kalax.0670s0023, Kalax.0670s0024, Kalax.0670s0025, Kalax.0670s0026, Kalax.0670s0028, Kalax.0670s0037, Kalax.0671s0001, Kalax.0671s0008,
Kalax.0672s0005, Kalax.0672s0011, Kalax.0672s0020, Kalax.0672s0023, Kalax.0672s0026, Kalax.0672s0029, Kalax.0673s0007, Kalax.0673s0008, Kalax.0673s0009, Kalax.0674s0004, Kalax.0674s0014, Kalax.0674s0015, Kalax.0674s0024, Kalax.0674s0025, Kalax.0674s0026, Kalax.0674s0027, Kalax.0675s0001, Kalax.0675s0003, Kalax.0675s0014, Kalax.0677s0001, Kalax.0677s0002, Kalax.0677s0003, Kalax.0677s0004, Kalax.0677s0006, Kalax.0677s0010,
Kalax.0677s0018, Kalax.0677s0019, Kalax.0677s0020, Kalax.0677s0021, Kalax.0677s0022, Kalax.0677s0024, Kalax.0678s0005, Kalax.0678s0007, Kalax.0678s0009, Kalax.0678s0010, Kalax.0679s0007, Kalax.0679s0017, Kalax.0681s0011, Kalax.0681s0015, Kalax.0681s0020, Kalax.0682s0002, Kalax.0682s0003, Kalax.0682s0006, Kalax.0682s0015, Kalax.0682s0016, Kalax.0682s0019, Kalax.0683s0004, Kalax.0683s0006, Kalax.0683s0012, Kalax.0683s0018,
Kalax.0684s0001, Kalax.0684s0003, Kalax.0684s0004, Kalax.0684s0005, Kalax.0684s0014, Kalax.0685s0018, Kalax.0685s0019, Kalax.0686s0005, Kalax.0686s0007, Kalax.0687s0002, Kalax.0687s0005, Kalax.0687s0007, Kalax.0687s0009, Kalax.0687s0013, Kalax.0687s0019, Kalax.0687s0020, Kalax.0687s0023, Kalax.0688s0003, Kalax.0688s0007, Kalax.0688s0016, Kalax.0689s0005, Kalax.0689s0011, Kalax.0690s0001, Kalax.0690s0012, Kalax.0691s0002,
Kalax.0691s0007, Kalax.0691s0008, Kalax.0691s0012, Kalax.0691s0019, Kalax.0692s0005, Kalax.0693s0002, Kalax.0693s0005, Kalax.0693s0006, Kalax.0693s0009, Kalax.0693s0012, Kalax.0693s0016, Kalax.0693s0018, Kalax.0693s0019, Kalax.0693s0020, Kalax.0693s0021, Kalax.0694s0005, Kalax.0694s0007, Kalax.0695s0001, Kalax.0695s0002, Kalax.0695s0003, Kalax.0695s0005, Kalax.0695s0008, Kalax.0696s0001, Kalax.0696s0009, Kalax.0696s0023,
Kalax.0696s0024, Kalax.0697s0001, Kalax.0698s0003, Kalax.0698s0005, Kalax.0698s0010, Kalax.0698s0017, Kalax.0698s0020, Kalax.0699s0004, Kalax.0699s0006, Kalax.0699s0018, Kalax.0700s0005, Kalax.0701s0008, Kalax.0701s0011, Kalax.0701s0019, Kalax.0702s0009, Kalax.0702s0015, Kalax.0702s0017, Kalax.0703s0008, Kalax.0703s0017, Kalax.0704s0011, Kalax.0704s0017, Kalax.0704s0018, Kalax.0704s0019, Kalax.0704s0020, Kalax.0704s0025,
Kalax.0704s0026, Kalax.0704s0027, Kalax.0705s0006, Kalax.0706s0017, Kalax.0706s0020, Kalax.0707s0001, Kalax.0707s0002, Kalax.0707s0003, Kalax.0707s0009, Kalax.0707s0014, Kalax.0707s0016, Kalax.0708s0001, Kalax.0708s0009, Kalax.0708s0012, Kalax.0708s0013, Kalax.0708s0014, Kalax.0708s0015, Kalax.0708s0017, Kalax.0708s0018, Kalax.0708s0021, Kalax.0709s0005, Kalax.0709s0007, Kalax.0709s0009, Kalax.0709s0010, Kalax.0709s0018,
Kalax.0709s0019, Kalax.0709s0020, Kalax.0709s0023, Kalax.0710s0001, Kalax.0710s0002, Kalax.0710s0005, Kalax.0710s0006, Kalax.0710s0007, Kalax.0710s0008, Kalax.0710s0010, Kalax.0710s0017, Kalax.0710s0018, Kalax.0710s0022, Kalax.0710s0024, Kalax.0710s0025, Kalax.0710s0026, Kalax.0711s0003, Kalax.0711s0010, Kalax.0711s0016, Kalax.0711s0022, Kalax.0712s0003, Kalax.0712s0014, Kalax.0712s0016, Kalax.0713s0003, Kalax.0714s0001,
Kalax.0714s0003, Kalax.0714s0004, Kalax.0714s0012, Kalax.0714s0015, Kalax.0715s0001, Kalax.0715s0011, Kalax.0716s0006, Kalax.0716s0007, Kalax.0716s0010, Kalax.0716s0011, Kalax.0717s0002, Kalax.0717s0007, Kalax.0717s0011, Kalax.0718s0001, Kalax.0718s0016, Kalax.0719s0002, Kalax.0719s0004, Kalax.0719s0013, Kalax.0719s0014, Kalax.0720s0005, Kalax.0720s0007, Kalax.0720s0012, Kalax.0720s0013, Kalax.0720s0020, Kalax.0721s0012,
Kalax.0722s0004, Kalax.0722s0011, Kalax.0722s0024, Kalax.0722s0027, Kalax.0723s0005, Kalax.0723s0008, Kalax.0723s0010, Kalax.0723s0013, Kalax.0723s0014, Kalax.0724s0002, Kalax.0724s0005, Kalax.0724s0006, Kalax.0724s0009, Kalax.0724s0013, Kalax.0724s0021, Kalax.0725s0004, Kalax.0725s0006, Kalax.0725s0008, Kalax.0725s0009, Kalax.0725s0011, Kalax.0726s0004, Kalax.0726s0011, Kalax.0726s0013, Kalax.0726s0014, Kalax.0726s0018,
Kalax.0726s0019, Kalax.0726s0021, Kalax.0726s0022, Kalax.0726s0023, Kalax.0726s0025, Kalax.0726s0026, Kalax.0726s0027, Kalax.0727s0005, Kalax.0727s0018, Kalax.0729s0004, Kalax.0729s0008, Kalax.0729s0016, Kalax.0730s0001, Kalax.0730s0004, Kalax.0730s0006, Kalax.0730s0011, Kalax.0731s0003, Kalax.0731s0005, Kalax.0731s0006, Kalax.0731s0007, Kalax.0731s0008, Kalax.0731s0012, Kalax.0731s0018, Kalax.0731s0019, Kalax.0732s0005,
Kalax.0732s0010, Kalax.0732s0013, Kalax.0733s0010, Kalax.0733s0011, Kalax.0733s0014, Kalax.0733s0019, Kalax.0734s0006, Kalax.0735s0003, Kalax.0735s0004, Kalax.0735s0008, Kalax.0735s0010, Kalax.0735s0020, Kalax.0736s0007, Kalax.0738s0004, Kalax.0738s0005, Kalax.0738s0006, Kalax.0738s0016, Kalax.0739s0003, Kalax.0739s0004, Kalax.0739s0020, Kalax.0739s0025, Kalax.0740s0010, Kalax.0740s0014, Kalax.0740s0020, Kalax.0741s0004,
Kalax.0741s0008, Kalax.0741s0012, Kalax.0741s0014, Kalax.0741s0022, Kalax.0742s0002, Kalax.0742s0004, Kalax.0742s0005, Kalax.0742s0010, Kalax.0742s0014, Kalax.0744s0004, Kalax.0744s0007, Kalax.0744s0009, Kalax.0745s0001, Kalax.0745s0002, Kalax.0745s0007, Kalax.0745s0008, Kalax.0745s0014, Kalax.0745s0016, Kalax.0745s0021, Kalax.0746s0007, Kalax.0746s0017, Kalax.0747s0007, Kalax.0747s0008, Kalax.0747s0014, Kalax.0747s0024,
Kalax.0747s0026, Kalax.0748s0012, Kalax.0749s0015, Kalax.0749s0017, Kalax.0750s0006, Kalax.0750s0007, Kalax.0750s0008, Kalax.0751s0004, Kalax.0751s0008, Kalax.0751s0012, Kalax.0751s0017, Kalax.0752s0003, Kalax.0752s0004, Kalax.0752s0009, Kalax.0752s0010, Kalax.0752s0012, Kalax.0752s0019, Kalax.0752s0021, Kalax.0752s0022, Kalax.0752s0027, Kalax.0752s0030, Kalax.0753s0003, Kalax.0753s0007, Kalax.0754s0002, Kalax.0754s0004,
Kalax.0754s0005, Kalax.0754s0007, Kalax.0754s0008, Kalax.0754s0013, Kalax.0754s0014, Kalax.0754s0017, Kalax.0755s0006, Kalax.0755s0009, Kalax.0755s0010, Kalax.0755s0013, Kalax.0755s0014, Kalax.0755s0015, Kalax.0756s0003, Kalax.0756s0004, Kalax.0756s0006, Kalax.0756s0008, Kalax.0756s0009, Kalax.0756s0010, Kalax.0756s0011, Kalax.0756s0012, Kalax.0756s0014, Kalax.0757s0002, Kalax.0757s0008, Kalax.0757s0010, Kalax.0757s0012,
Kalax.0757s0013, Kalax.0757s0015, Kalax.0757s0020, Kalax.0758s0002, Kalax.0758s0003, Kalax.0758s0004, Kalax.0758s0007, Kalax.0758s0016, Kalax.0759s0003, Kalax.0759s0004, Kalax.0759s0007, Kalax.0760s0008, Kalax.0760s0009, Kalax.0760s0010, Kalax.0760s0016, Kalax.0760s0017, Kalax.0761s0009, Kalax.0761s0011, Kalax.0762s0002, Kalax.0762s0015, Kalax.0762s0022, Kalax.0763s0002, Kalax.0763s0003, Kalax.0763s0013, Kalax.0764s0002,
Kalax.0764s0004, Kalax.0764s0009, Kalax.0764s0012, Kalax.0764s0020, Kalax.0764s0022, Kalax.0765s0001, Kalax.0765s0010, Kalax.0765s0014, Kalax.0765s0016, Kalax.0766s0004, Kalax.0766s0009, Kalax.0767s0006, Kalax.0767s0016, Kalax.0767s0019, Kalax.0767s0022, Kalax.0768s0004, Kalax.0768s0009, Kalax.0768s0010, Kalax.0769s0003, Kalax.0769s0004, Kalax.0769s0007, Kalax.0769s0008, Kalax.0769s0011, Kalax.0770s0004, Kalax.0770s0007,
Kalax.0771s0004, Kalax.0771s0005, Kalax.0771s0011, Kalax.0771s0012, Kalax.0771s0016, Kalax.0772s0002, Kalax.0772s0004, Kalax.0772s0007, Kalax.0772s0011, Kalax.0772s0013, Kalax.0773s0006, Kalax.0773s0009, Kalax.0773s0014, Kalax.0773s0015, Kalax.0773s0018, Kalax.0773s0024, Kalax.0773s0030, Kalax.0773s0031, Kalax.0773s0032, Kalax.0775s0001, Kalax.0775s0002, Kalax.0775s0004, Kalax.0775s0009, Kalax.0775s0015, Kalax.0775s0016,
Kalax.0776s0007, Kalax.0776s0009, Kalax.0776s0013, Kalax.0776s0021, Kalax.0777s0005, Kalax.0777s0011, Kalax.0777s0013, Kalax.0778s0003, Kalax.0778s0004, Kalax.0778s0006, Kalax.0778s0007, Kalax.0778s0010, Kalax.0778s0012, Kalax.0779s0003, Kalax.0779s0005, Kalax.0779s0008, Kalax.0779s0011, Kalax.0779s0014, Kalax.0780s0005, Kalax.0780s0006, Kalax.0780s0007, Kalax.0781s0003, Kalax.0781s0006, Kalax.0781s0008, Kalax.0781s0010
